AMP biosynthesis via salvage pathway in Paenimyroides tangerinum

Class: Purine metabolism. Proteins placed by automatic annotation (unreviewed entries).

Sub-pathway: AMP from ADP
Step 1 of 1: adenylate kinase (EC 2.7.4.3). Genes: adk (EG240_07750, A0A3P3W6V9)
  AMP + ATP = 2 ADP [RHEA:12973]

Sub-pathway: AMP from adenine
Step 1 of 1: adenine phosphoribosyltransferase (EC 2.4.2.7). Genes: apt (EG240_09010, A0A3P3W5H3)
  AMP + diphosphate = 5-phospho-alpha-D-ribose 1-diphosphate + adenine [RHEA:16609]
